A KEGG organism pathway
Organism: Leisingera sp. NJS204 (Prokaryotes > Bacteria > Alphaproteobacteria > Leisingera)
Derived from the reference map by orthology, which does not show that the pathway is active here.

Interactions and regulation (reference wiring, genes placed by orthology):
* Orthophosphate is linked to the complex of ETW24_09700 [pstB] + pstA + pstC + ETW24_09685 [pstS]/ETW24_19660 [pstS] (relation type not given).
* Tungstate is linked to the complex of ETW24_16385 [tupC] + ETW24_16390 [tupB] + ETW24_16380 [tupA] (relation type not given).
* Nitrate/Nitrite/Cyanate is linked to the complex of ETW24_03585 [nrtC] + ETW24_03590 [nrtB] + ETW24_03595 [nrtA] (relation type not given).
* Orthophosphoric monoester is linked to the complex of phnC + phnE + phnD (relation type not given).
* Capsular polysaccharide is linked to the complex of ETW24_22120 [kpsM] + ETW24_22130 [kpsT]/ETW24_06365 [kpsT] + ETW24_22125 [kpsE]/ETW24_06360 [kpsE] (relation type not given).
* Taurine is linked to the complex of ETW24_15610 [tauB] + ETW24_15605 [tauC] + tauA/ETW24_15615 [tauA] (relation type not given).
* Spermidine/Putrescine is linked to the complex of ETW24_05545 [potA]/ETW24_01565 [potA]/ETW24_15580 [potA] + ETW24_05550 [potB]/ETW24_01575 [potB]/ETW24_15575 [potB] + ETW24_05555 [potC]/ETW24_01570 [potC]/ETW24_15570 [potC] + ETW24_05560 [potD]/ETW24_01560 [potD]/ETW24_15585 [potD] (relation type not given).
* Thiamine is linked to the complex of ETW24_20290 [thiQ] + ETW24_20285 [thiP] + ETW24_20280 [thiB] (relation type not given).
* Fe3+ is linked to the complex of ETW24_12610 [afuC] + ETW24_00255 [afuB] + ETW24_00265 [afuA]/ETW24_04145 [afuA] (relation type not given).
* Molybdate is linked to the complex of modC + ETW24_21875 [modB] + modA (relation type not given).
* L-Amino acid is linked to the complex of ETW24_21300 [aapP]/ETW24_17225 [aapP] + ETW24_17230 [aapM] + ETW24_17235 [aapQ] + ETW24_17240 [aapJ] (relation type not given).
* Lipoprotein is linked to the complex of ETW24_07450 [lolD] + ETW24_07445 [lolC_E_F] (relation type not given).
* Putrescine is linked to the complex of ETW24_20420 [potI] + ETW24_20430 [potG] + ETW24_20435 [potF] + ETW24_20425 [potH] (relation type not given).
* Lipopolysaccharide is linked to the complex of lptB + lptG + lptF (relation type not given).
* Heme is linked to the complex of ccmA + ccmB + ETW24_10810 [ccmC] (relation type not given).
* Betaine/Choline/L-Proline is linked to the complex of ETW24_01115 [proV] group (ETW24_01115 [proV], ETW24_05630 [proV], ETW24_13405 [proV], ETW24_17100 [proV]) + ETW24_01110 [proW] group (ETW24_01110 [proW], ETW24_05625 [proW], ETW24_13400 [proW], ETW24_17095 [proW]) + ETW24_01120 [proX] group (ETW24_01120 [proX], ETW24_05635 [proX], ETW24_13410 [proX], ETW24_13415 [proX], ETW24_17105 [proX]) (relation type not given).
* L-Valine/L-Leucine/L-Isoleucine is linked to the complex of ETW24_08550 [livF] group (ETW24_08550 [livF], ETW24_18010 [livF], ETW24_20805 [livF], ETW24_15970 [livF], ETW24_09630 [livF], ETW24_00245 [livF]) + ETW24_09635 [livG] group (ETW24_09635 [livG], ETW24_08555 [livG], ETW24_00215 [livG], ETW24_18015 [livG], ETW24_20800 [livG], ETW24_15965 [livG]) + ETW24_18020 [livM] group (ETW24_18020 [livM], ETW24_20795 [livM], ETW24_15980 [livM], ETW24_09615 [livM], ETW24_00235 [livM]) + ETW24_09620 [livH] group (ETW24_09620 [livH], ETW24_00220 [livH], ETW24_18025 [livH], ETW24_20790 [livH], ETW24_15975 [livH], ETW24_08565 [livH]) + ETW24_09640 [livK] group (ETW24_09640 [livK], ETW24_00240 [livK], ETW24_18030 [livK], ETW24_20785 [livK], ETW24_15960 [livK], ETW24_08570 [livK], ETW24_18040 [livK]) (relation type not given).
* Phospholipid is linked to the complex of ETW24_12480 [mlaF] + ETW24_12475 [mlaE] + ETW24_16765 [mlaC] + mlaD (relation type not given).
* Coelichelin/Fe-enterobactin is linked to the complex of ETW24_02790 [fagD] + ETW24_02785 [fepD] + ETW24_02775 [fepC] + ETW24_02780 [fepG] (relation type not given).
* Adenosine/Inosine/Uridine is linked to the complex of ETW24_05305 [bmpA]/ETW24_04305 [bmpA] + ETW24_04285 [nupC]/ETW24_05310 [nupC] + ETW24_05320 [nupA]/ETW24_04295 [nupA] + ETW24_04290 [nupB]/ETW24_05315 [nupB] (relation type not given).
* Zinc cation is linked to the complex of znuC + ETW24_21580 [znuB] + ETW24_21565 [znuA] (relation type not given).
* Fe2+/Manganese is linked to the complex of ETW24_01805 [sitB] + ETW24_01815 [sitD] + ETW24_01810 [sitC] + ETW24_01800 [sitA] (relation type not given).
* Nickel is linked to ETW24_00375 [cbiK] (relation type not given).
* sn-Glycerol 3-phosphate is linked to the complex of ETW24_21250 [ugpC] + ugpE + ugpA + ugpB (relation type not given).
* Glycerol is linked to the complex of ETW24_15070 [glpS] + ETW24_15085 [glpQ] + ETW24_15080 [glpP] + ETW24_15065 [glpV] + ETW24_15075 [glpT] (relation type not given).

Genes:
* ETW24_16380: sulfate ABC transporter substrate-binding protein [K05772]
* ETW24_16390: ABC transporter permease subunit [K05773]
* ETW24_16385: ATP-binding cassette domain-containing protein [K06857; EC 7.3.2.6]
* ETW24_03595: nitrate ABC transporter substrate-binding protein [K15576]
* ETW24_03590: ABC transporter permease [K15577]
* ETW24_03585: ATP-binding cassette domain-containing protein [K15578; EC 7.3.2.4]
* tauA (ETW24_02830): taurine ABC transporter substrate-binding protein [K15551]
* ETW24_15615: taurine ABC transporter substrate-binding protein [K15551]
* ETW24_15605: ABC transporter permease subunit [K15552]
* ETW24_15610: ABC transporter ATP-binding protein [K10831; EC 7.6.2.7]
* modA (ETW24_21870): molybdate ABC transporter substrate-binding protein [K02020]
* ETW24_21875: molybdate ABC transporter permease subunit [K02018]
* modC (ETW24_21880): molybdenum ABC transporter ATP-binding protein [K02017; EC 7.3.2.5]
* ETW24_00265: Fe(3+) ABC transporter substrate-binding protein [K02012]
* ETW24_04145: ABC transporter substrate-binding protein [K02012]
* ETW24_00255: iron ABC transporter permease [K02011]
* ETW24_12610: ABC transporter ATP-binding protein [K02010; EC 7.2.2.7]
* ETW24_20280: thiamine ABC transporter substrate binding subunit [K02064]
* ETW24_20285: thiamine/thiamine pyrophosphate ABC transporter permease ThiP [K02063]
* ETW24_20290: ATP-binding cassette domain-containing protein [K02062; EC 7.6.2.15]
* ETW24_05560: extracellular solute-binding protein [K11069]
* ETW24_01560: extracellular solute-binding protein [K11069]
* ETW24_15585: extracellular solute-binding protein [K11069]
* ETW24_05555: ABC transporter permease [K11070]
* ETW24_01570: ABC transporter permease [K11070]
* ETW24_15570: ABC transporter permease [K11070]
* ETW24_05550: ABC transporter permease [K11071]
* ETW24_01575: ABC transporter permease [K11071]
* ETW24_15575: ABC transporter permease [K11071]
* ETW24_05545: ABC transporter ATP-binding protein [K11072; EC 7.6.2.11]
* ETW24_01565: ABC transporter ATP-binding protein [K11072; EC 7.6.2.11]
* ETW24_15580: ABC transporter ATP-binding protein [K11072; EC 7.6.2.11]
* ETW24_20435: polyamine ABC transporter substrate-binding protein [K11073]
* ETW24_20420: ABC transporter permease subunit [K11074]
* ETW24_20425: ABC transporter permease subunit [K11075]
* ETW24_20430: ABC transporter ATP-binding protein [K11076; EC 7.6.2.16]
* ETW24_01120: glycine/betaine ABC transporter substrate-binding protein [K02002]
* ETW24_05635: ABC transporter [K02002]
* ETW24_13410: glycine/betaine ABC transporter substrate-binding protein [K02002]
* ETW24_13415: glycine/betaine ABC transporter substrate-binding protein [K02002]
* ETW24_17105: amino acid-binding protein [K02002]
* ETW24_01110: ABC transporter permease subunit [K02001]
* ETW24_05625: ABC transporter permease subunit [K02001]
* ETW24_13400: ABC transporter permease subunit [K02001]
* ETW24_17095: ABC transporter permease subunit [K02001]
* ETW24_01115: ATP-binding cassette domain-containing protein [K02000; EC 7.6.2.9]
* ETW24_05630: ATP-binding cassette domain-containing protein [K02000; EC 7.6.2.9]
* ETW24_13405: ATP-binding cassette domain-containing protein [K02000; EC 7.6.2.9]
* ETW24_17100: ATP-binding cassette domain-containing protein [K02000; EC 7.6.2.9]
* ETW24_16765: ABC transporter substrate-binding protein [K07323]
* mlaD (ETW24_08500): outer membrane lipid asymmetry maintenance protein MlaD [K02067]
* ETW24_12475: ABC transporter permease [K02066]
* ETW24_12480: ATP-binding cassette domain-containing protein [K02065]
* ETW24_05305: BMP family ABC transporter substrate-binding protein [K07335]
* ETW24_04305: BMP family ABC transporter substrate-binding protein [K07335]
* ETW24_04290: ABC transporter permease [K23535]
* ETW24_05315: ABC transporter permease [K23535]
* ETW24_04285: ABC transporter permease [K23536]
* ETW24_05310: ABC transporter permease [K23536]
* ETW24_05320: ABC transporter ATP-binding protein [K23537]
* ETW24_04295: ABC transporter ATP-binding protein [K23537]
* ETW24_15065: carbohydrate ABC transporter substrate-binding protein [K17321]
* ETW24_15080: sugar ABC transporter permease [K17322]
* ETW24_15085: carbohydrate ABC transporter permease [K17323]
* ETW24_15070: ABC transporter ATP-binding protein [K17324]
* ETW24_15075: ABC transporter ATP-binding protein [K17325]
* ugpB (ETW24_21265): sn-glycerol-3-phosphate ABC transporter substrate-binding protein UgpB [K05813]
* ugpA (ETW24_21260): sn-glycerol-3-phosphate ABC transporter permease UgpA [K05814]
* ugpE (ETW24_21255): sn-glycerol-3-phosphate ABC transporter permease UgpE [K05815]
* ETW24_21250: sn-glycerol-3-phosphate import ATP-binding protein UgpC [K05816; EC 7.6.2.10]
* ETW24_09685: phosphonate ABC transporter substrate-binding protein [K02040]
* ETW24_19660: cell envelope biogenesis protein OmpA [K02040]
* pstC (ETW24_09690): phosphate ABC transporter permease subunit PstC [K02037]
* pstA (ETW24_09695): phosphate ABC transporter permease PstA [K02038]
* ETW24_09700: phosphate ABC transporter ATP-binding protein [K02036; EC 7.3.2.1]
* phnD (ETW24_04455): phosphonate ABC transporter substrate-binding protein [K02044]
* phnE (ETW24_04460): phosphonate ABC transporter, permease protein PhnE [K02042]
* phnE (ETW24_04465): phosphonate ABC transporter, permease protein PhnE [K02042]
* phnC (ETW24_04450): phosphonate ABC transporter ATP-binding protein [K02041; EC 7.3.2.2]
* ETW24_17240: amino acid ABC transporter substrate-binding protein [K09969]
* ETW24_17235: ABC transporter permease subunit [K09970]
* ETW24_17230: amino acid ABC transporter permease [K09971]
* ETW24_21300: amino acid ABC transporter ATP-binding protein [K09972; EC 7.4.2.1]
* ETW24_17225: amino acid ABC transporter ATP-binding protein [K09972; EC 7.4.2.1]
* ETW24_09640: branched-chain amino acid ABC transporter substrate-binding protein [K01999]
* ETW24_00240: ABC transporter permease [K01999]
* ETW24_18030: ABC transporter substrate-binding protein [K01999]
* ETW24_20785: ABC transporter substrate-binding protein [K01999]
* ETW24_15960: ABC transporter substrate-binding protein [K01999]
* ETW24_08570: branched-chain amino acid ABC transporter substrate-binding protein [K01999]
* ETW24_18040: ABC transporter substrate-binding protein [K01999]
* ETW24_09620: branched-chain amino acid ABC transporter permease [K01997]
* ETW24_00220: branched-chain amino acid ABC transporter permease [K01997]
* ETW24_18025: branched-chain amino acid ABC transporter permease [K01997]
* ETW24_20790: branched-chain amino acid ABC transporter permease [K01997]
* ETW24_15975: branched-chain amino acid ABC transporter permease [K01997]
* ETW24_08565: branched-chain amino acid ABC transporter permease [K01997]
* ETW24_18020: branched-chain amino acid ABC transporter permease [K01998]
* ETW24_20795: branched-chain amino acid ABC transporter permease [K01998]
* ETW24_15980: branched-chain amino acid ABC transporter permease [K01998]
* ETW24_09615: branched-chain amino acid ABC transporter permease [K01998]
* ETW24_00235: branched-chain amino acid ABC transporter permease [K01998]
* ETW24_09635: ABC transporter ATP-binding protein [K01995]
* ETW24_08555: ABC transporter ATP-binding protein [K01995]
* ETW24_00215: ABC transporter ATP-binding protein [K01995]
* ETW24_18015: ABC transporter ATP-binding protein [K01995]
* ETW24_20800: ABC transporter ATP-binding protein [K01995]
* ETW24_15965: ABC transporter ATP-binding protein [K01995]
* ETW24_08550: ABC transporter ATP-binding protein [K01996]
* ETW24_18010: ABC transporter ATP-binding protein [K01996]
* ETW24_20805: ABC transporter ATP-binding protein [K01996]
* ETW24_15970: ABC transporter ATP-binding protein [K01996]
* ETW24_09630: ABC transporter ATP-binding protein [K01996]
* ETW24_00245: ABC transporter ATP-binding protein [K01996]
* ETW24_03400: ABC transporter substrate-binding protein [K13893]
* ETW24_03405: microcin C ABC transporter permease YejB [K13894]
* ETW24_03410: ABC transporter permease [K13895]
* ETW24_03415: ABC transporter ATP-binding protein [K13896]
* ETW24_02790: iron-siderophore ABC transporter substrate-binding protein [K25286]
* ETW24_02785: iron ABC transporter permease [K23186]
* ETW24_02780: enterobactin ABC transporter permease [K23187]
* ETW24_02775: ABC transporter ATP-binding protein [K23188; EC 7.2.2.17, 7.2.2.-]
* ETW24_21565: zinc transporter [K09815]
* ETW24_21580: hypothetical protein [K09816]
* znuC (ETW24_21575): zinc ABC transporter ATP-binding protein ZnuC [K09817; EC 7.2.2.20]
* ETW24_01800: metal ABC transporter substrate-binding protein [K11604]
* ETW24_01810: metal ABC transporter permease [K11605]
* ETW24_01815: metal ABC transporter permease [K11606]
* ETW24_01805: manganese/iron ABC transporter ATP-binding protein [K11607]
* ETW24_00375: DUF4198 domain-containing protein [K10094]
* ETW24_22125: sugar transporter [K10107]
* ETW24_06360: capsule biosynthesis protein [K10107]
* ETW24_22120: sugar ABC transporter permease [K09688]
* ETW24_22130: ABC transporter ATP-binding protein [K09689; EC 7.6.2.12]
* ETW24_06365: ATP-binding cassette domain-containing protein [K09689; EC 7.6.2.12]
* ETW24_07445: lipoprotein-releasing ABC transporter permease subunit [K09808]
* ETW24_07450: ABC transporter ATP-binding protein [K09810; EC 7.6.2.-]
* ccmD (ETW24_10805): heme exporter protein CcmD [K02196]
* ETW24_10810: heme ABC transporter permease [K02195]
* ccmB (ETW24_10815): heme exporter protein CcmB [K02194]
* ccmA (ETW24_10820): heme ABC exporter ATP-binding protein CcmA [K02193; EC 7.6.2.5]
* lptF (ETW24_11435): LPS export ABC transporter permease LptF [K07091]
* lptG (ETW24_11440): LPS export ABC transporter permease LptG [K11720]
* lptB (ETW24_19580): LPS export ABC transporter ATP-binding protein [K06861; EC 7.5.2.5]
* ETW24_15635: ABC transporter permease [K19341]
* ETW24_15640: ABC transporter ATP-binding protein [K19340]
* ETW24_04035: cell division protein FtsX [K09811]
* ETW24_04030: ATP-binding cassette domain-containing protein [K09812]
* ETW24_06590: ABC transporter ATP-binding protein [K11085; EC 7.5.2.6]
* ETW24_10905: ABC transporter ATP-binding protein/permease [K24821]
* ETW24_19810: ABC transporter ATP-binding protein [K18893]
* ETW24_15430: ATP-binding cassette domain-containing protein [K12541]
* ETW24_18060: ATP-binding cassette domain-containing protein [K12541]
* ETW24_18065: ATP-binding cassette domain-containing protein [K12541]
* ETW24_16755: type I secretion system permease/ATPase [K12536]
* ETW24_22075: type I secretion system permease/ATPase [K12536]

The pathway described above: ABC transporters - Leisingera sp. NJS204
KEGG pathway lej02010
Class: Environmental Information Processing > Membrane transport
